Vitamin B6 metabolism in Campylobacter coli BFR CA 9557
Subsystem of AGORA2 Campylobacter coli BFR CA 9557, a genome-scale metabolic model of Campylobacter coli BFR CA 9557, version 2.01. It holds 6 reactions and 5 genes.

reaction | equation | compartment | EC | gene rule | PMID
E4PD: Erythrose 4-phosphate dehydrogenase | D-Erythrose 4-phosphate + H2O + NAD+ <=> 4-Phospho-D-erythronate + 2 H+ + NADH | cytosol | 1.2.1.72 | Campylobacter_coli_BFR_CA_9557__.RAST.CDS.1781 | -
PDX5PSYN: pyridoxine 5-phosphate synthase | 3-Amino-2-oxopropyl phosphate + 1-deoxy-D-xylulose 5-phosphate => 2 H2O + H+ + Pyridoxine 5-phosphate + phosphate | cytosol | 2.6.99.2 | Campylobacter_coli_BFR_CA_9557__.RAST.CDS.1613 | -
PLPS: Pyridoxine biosynthesis glutamine amidotransferase | Glyceraldehyde 3-phosphate + L-glutamine + D-ribulose 5-phosphate(2-) => L-glutamate + 3 H2O + H+ + phosphate + Pyridoxal 5-phosphate | cytosol | 2.4.2.- | - | -
OHPBAT: O-Phospho-4-hydroxy-L-threonine:2-oxoglutarate aminotransferase | L-glutamate + 2-Oxo-3-hydroxy-4-phosphobutanoate <=> 2-Oxoglutarate + O-Phospho-4-hydroxy-L-threonine | cytosol | 2.6.1.52 | Campylobacter_coli_BFR_CA_9557__.RAST.CDS.657 | -
4HTHRS: 4-Hydroxy-L-threonine synthase | H2O + O-Phospho-4-hydroxy-L-threonine => 4-Hydroxy-L-threonine + phosphate | cytosol | 4.2.3.1 | Campylobacter_coli_BFR_CA_9557__.RAST.CDS.1093 | -
PHTHRDH: NAD-dependent threonine 4-phosphate dehydrogenase | NAD+ + O-Phospho-4-hydroxy-L-threonine <=> 2-Amino-3-oxo-4-phosphonooxybutyrate + H+ + NADH | cytosol | 1.1.1.262 | Campylobacter_coli_BFR_CA_9557__.RAST.CDS.1614 | -